Receptor: rtn4rl1
Organism: Xenopus tropicalis

Ligands in cell-cell communication lists:
1. adgrb1: listed by ConnectomeDB2025; inferred from the human pair; PMID 30477585
2. omg: listed by ConnectomeDB2025; inferred from the human pair; PMID 12068310
3. rtn4: listed by ConnectomeDB2025; inferred from the human pair; PMID 22133682